2692424.3 (emmamglass/ProbioticsAndWomensHealth): Lipoic acid metabolism
Organism: Acidiluteibacter ferrifornacis
3 reactions and 4 genes.
The model file names no subsystems; reactions are grouped by the subsystem or pathway that their identifiers have in BiGG, VMH, KEGG or MetaCyc, so a group may be only a fragment of its pathway.
Gene identifiers with a prefix, such as pcre:NCTC12858_00622, appear to be sequence matches in KEGG and can belong to other species.

1. octanoyl-[acp]:protein N6-octanoyltransferase, EC 2.3.1.181
   Apoprotein + Octanoyl-ACP <-> Protein N6-(octanoyl)lysine + H+ + ACP  (cytosol)
   Genes: pcre:NCTC12858_00622 or bdo:EL88_08185 or ttz:FHG85_01020

2. ATP:lipoate adenylyltransferase, EC 2.7.7.63
   (R)-Lipoic acid + ATP -> PPi + Lipoyl-AMP  (cytosol)
   Genes: aas:Aasi_1171

3. rxn07585, EC 2.7.7.63
   Lipoyl-AMP + Apoprotein <-> AMP + 2 H+ + Protein N6-(lipoyl)lysine  (cytosol)
   Genes: aas:Aasi_1171

Genes: pcre:NCTC12858_00622, bdo:EL88_08185, ttz:FHG85_01020, aas:Aasi_1171